Organism: Lysobacter enzymogenes. Proteins placed by automatic annotation (unreviewed entries).

Sub-pathway: L-homoserine from L-aspartate
Step 1 of 3: aspartate kinase (EC 2.7.2.4); homoserine dehydrogenase (EC 1.1.1.3). Genes: GLE_0829 (A0A0S2DCE2)
  L-aspartate + ATP = 4-phospho-L-aspartate + ADP [RHEA:23776]
  L-homoserine + NAD(+) = L-aspartate 4-semialdehyde + NADH + H(+) [RHEA:15757]
  L-homoserine + NADP(+) = L-aspartate 4-semialdehyde + NADPH + H(+) [RHEA:15761]
Step 2 of 3: aspartate-semialdehyde dehydrogenase (EC 1.2.1.11). Genes: asd (GLE_2142, A0A0S2DFV8)
  L-aspartate 4-semialdehyde + phosphate + NADP(+) = 4-phospho-L-aspartate + NADPH + H(+) [RHEA:24284]
Step 3 of 3: homoserine dehydrogenase (EC 1.1.1.3). Genes: GLE_1124 (A0A0S2DD53)
  L-homoserine + NAD(+) = L-aspartate 4-semialdehyde + NADH + H(+) [RHEA:15757]
  L-homoserine + NADP(+) = L-aspartate 4-semialdehyde + NADPH + H(+) [RHEA:15761]

Sub-pathway: L-methionine from L-homocysteine (MetE route)
Step 1 of 1: 5-methyltetrahydropteroyltriglutamate--homocysteine S-methyltransferase (EC 2.1.1.14). Genes: metE (GLE_0965, A0A0S2DCQ6)
  5-methyltetrahydropteroyltri-L-glutamate + L-homocysteine = tetrahydropteroyltri-L-glutamate + L-methionine [RHEA:21196]

Sub-pathway: L-methionine from L-homocysteine (MetH route)
Step 1 of 1: methionine synthase (EC 2.1.1.13). Genes: metH (GLE_2695, A0A0S2DHF5)
  (6S)-5-methyl-5,6,7,8-tetrahydrofolate + L-homocysteine = (6S)-5,6,7,8-tetrahydrofolate + L-methionine [RHEA:11172]

Not placed at a step:
Other members. Genes: lysA (GLE_3732, A0A0S2DKM1)

Pathway: L-methionine biosynthesis via de novo pathway (amino-acid biosynthesis) in Lysobacter enzymogenes.
